Oxidative phosphorylation in Pimpla molesta

Class: Energy metabolism. Proteins placed by automatic annotation (unreviewed entries).

Member: cytochrome-c oxidase (EC 7.1.1.9). Genes: COI (G3LHL2)
  4 Fe(II)-[cytochrome c] + O2 + 8 H(+)(in) = 4 Fe(III)-[cytochrome c] + 2 H2O + 4 H(+)(out) [RHEA:11436]
